Pathway: MAPK signaling pathway - fly - Cebidichthys violaceus (monkeyface prickleback)
KEGG pathway cve04013
Organism: Cebidichthys violaceus (monkeyface prickleback) (Eukaryotes > Animals > Fishes > other Teleostei)
Derived from the reference map by orthology, which does not show that the pathway is active here.
Class: Environmental Information Processing > Signal transduction

Interactions and regulation (reference wiring, genes placed by orthology):
* egfra/137892150 [EGFR]/137892156 [EGFR] activates shc1.
* shc1 activates sos2/137866685 [SOS].
* sos2/137866685 [SOS] activates kras/zgc:55558.
* kras/zgc:55558 activates braf.
* braf phosphorylates map2k1.
* map2k1 phosphorylates mapk1/mapk3.
* mapk1/mapk3 inhibits cica/cicb, tle3a/137867037 [GRO] and etv6/etv7 by phosphorylation.
* mapk1/mapk3 phosphorylates ets1.
* ets1 induces expression of prox3/prox1a/137878852 [PROX1].
* etv6/etv7 represses expression of prox3/prox1a/137878852 [PROX1].
* rasa1a inhibits kras/zgc:55558.
* ptpn11a/ptpn11b activates grb2b.
* grb2b activates sos2/137866685 [SOS].
* spry2 inhibits grb2b.
* spry2 activates rasa3.
* rasa3 inhibits kras/zgc:55558.
* 137867596 [PPP2C]/137875403 [PPP2C]/137888284 [PPP2C] dephosphorylates ksr2 and braf.
* cnksr2a/si:ch211-26b3.4/137876578 [CNKSR2] activates braf.
* cnksr2a/si:ch211-26b3.4/137876578 [CNKSR2] binds samd12/samd10a/137870961 [SAMD10_12].
* ipo7 activates mapk1/mapk3.
* xpo1a/xpo1b inhibits etv6/etv7.
* frk phosphorylates dok2.
* src/137873950 [SRC] phosphorylates dok2.
* tec phosphorylates dok2.
* rreb1a inhibits june/jun/137865925 [JUN].
* june/jun/137865925 [JUN] induces expression of bmp4 and dusp10.
* dusp10 inhibits mapk10/mapk9/mapk8a by dephosphorylation.
* mapk10/mapk9/mapk8a phosphorylates june/jun/137865925 [JUN].
* mapk10/mapk9/mapk8a inhibits etv6/etv7 by phosphorylation.
* etv6/etv7 represses expression of bmp4 and dusp10.
* 137878778 [RAC1] activates 137866407 [TNIK] and map3k9.
* 137866407 [TNIK] phosphorylates map3k9 and map3k7/137877712 [MAP3K7].
* 137866407 [TNIK] binds traf6.
* traf6 binds map3k7/137877712 [MAP3K7].
* map3k7/137877712 [MAP3K7] phosphorylates map2k7 and map2k4a.
* map2k4a phosphorylates mapk10/mapk9/mapk8a.
* map2k7 phosphorylates mapk10/mapk9/mapk8a.
* map3k9 phosphorylates map2k7.
* ppm1ba inhibits map3k9 and map3k7/137877712 [MAP3K7] by dephosphorylation.
* strn4 group (strn4, strn, strn3, 137883505 [STRN1_3_4]) binds mapk10/mapk9/mapk8a, map2k7 and june/jun/137865925 [JUN].
* cyld2 group (cyld2, cyldl, cyld3, cyld) activates traf6.
* tab2 binds traf6 and map3k7/137877712 [MAP3K7].
* bmp4 activates bmpr1ba/bmpr1bb.
* bmpr1ba/bmpr1bb acts indirectly on mapk13 group (mapk13, mapk12b, mapk11, mapk14b, mapk12a, zgc:171775).
* mapk13 group phosphorylates atf2 and mef2aa.
* mapk13 group indirectly induces expression of tbx2b/137876785 [TBX2].
* atf2 induces expression of duox.
* mef2aa induces expression of sod2.

Genes:
* ets1 (137870345): C-ets-1 [K02678]
* 137866685: son of sevenless [K03099]
* sos2 (137880268): son of sevenless [K03099]
* traf6 (137882193): (RefSeq) TNF receptor-associated factor 6 isoform X1 [K03175; EC 2.3.2.27]
* etv6 (137877204): ETS translocation variant 6/7 [K03211]
* etv7 (137889302): ETS translocation variant 6/7 [K03211]
* rasa1a (137866886): Ras GTPase-activating protein 1 [K04352]
* 137892150: melanoma receptor tyrosine-protein kinase-like [K04361; EC 2.7.10.1]
* 137892156: melanoma receptor tyrosine-protein kinase isoform X1 [K04361; EC 2.7.10.1]
* egfra (137892441): (RefSeq) epidermal growth factor receptor [K04361; EC 2.7.10.1]
* grb2b (137878751): growth factor receptor-bound protein 2 [K04364]
* braf (137877301): (RefSeq) serine\/threonine-protein kinase B-raf isoform X1 [K04365; EC 2.7.11.1]
* map2k1 (137881692): (RefSeq) dual specificity mitogen-activated protein kinase kinase 1 [K04368; EC 2.7.12.2]
* mapk1 (137880054): (RefSeq) mitogen-activated protein kinase 1 [K04371; EC 2.7.11.24]
* mapk3 (137885699): (RefSeq) mitogen-activated protein kinase 3 [K04371; EC 2.7.11.24]
* 137867596: serine\/threonine-protein phosphatase 2A catalytic subunit beta isoform [K04382; EC 3.1.3.16]
* 137875403: serine\/threonine-protein phosphatase 2A catalytic subunit alpha isoform-like [K04382; EC 3.1.3.16]
* 137888284: serine\/threonine-protein phosphatase 2A catalytic subunit alpha isoform [K04382; EC 3.1.3.16]
* 137878778: Ras-related C3 botulinum toxin substrate 1 [K04392]
* tab2 (137871036): TAK1-binding protein 2 [K04404]
* map3k9 (137880324): (RefSeq) mitogen-activated protein kinase kinase kinase 9 [K04417; EC 2.7.11.25]
* map3k5 (137870944): (RefSeq) mitogen-activated protein kinase kinase kinase 5 [K04426; EC 2.7.11.25]
* si:ch211-1i11.3 (137891321): (RefSeq) mitogen-activated protein kinase kinase kinase 5 [K04426; EC 2.7.11.25]
* map3k7 (137871009): (RefSeq) mitogen-activated protein kinase kinase kinase 7 isoform X1 [K04427; EC 2.7.11.25]
* 137877712: mitogen-activated protein kinase kinase kinase 7-like [K04427; EC 2.7.11.25]
* map3k4 (137882049): (RefSeq) mitogen-activated protein kinase kinase kinase 4 isoform X1 [K04428; EC 2.7.11.25]
* map2k4a (137884023): (RefSeq) dual specificity mitogen-activated protein kinase kinase 4a isoform X1 [K04430; EC 2.7.12.2]
* map2k7 (137884763): (RefSeq) dual specificity mitogen-activated protein kinase kinase 7 isoform X1 [K04431; EC 2.7.12.2]
* mapk10 (137868763): (RefSeq) mitogen-activated protein kinase 10 [K04440; EC 2.7.11.24]
* mapk9 (137875426): (RefSeq) mitogen-activated protein kinase 9 [K04440; EC 2.7.11.24]
* mapk8a (137881235): (RefSeq) mitogen-activated protein kinase 8 isoform X1 [K04440; EC 2.7.11.24]
* mapk13 (137868480): (RefSeq) mitogen-activated protein kinase 13 [K04441; EC 2.7.11.24]
* mapk12b (137877035): (RefSeq) mitogen-activated protein kinase 12b isoform X1 [K04441; EC 2.7.11.24]
* mapk11 (137877198): (RefSeq) mitogen-activated protein kinase 11 [K04441; EC 2.7.11.24]
* mapk14b (137879590): (RefSeq) mitogen-activated protein kinase 14B isoform X1 [K04441; EC 2.7.11.24]
* mapk12a (137881293): (RefSeq) mitogen-activated protein kinase 12 [K04441; EC 2.7.11.24]
* zgc:171775 (137889748): (RefSeq) STKc_p38 domain-containing protein [K04441; EC 2.7.11.24]
* 137865925: transcription factor AP-1 [K04448]
* june (137868604): transcription factor AP-1 [K04448]
* jun (137872270): transcription factor AP-1 [K04448]
* atf2 (137868120): cyclic AMP-dependent transcription factor ATF-2 [K04450]
* ppm1ba (137871555): (RefSeq) protein phosphatase 1B isoform X1 [K04461; EC 3.1.3.16]
* 137867037: transducin-like enhancer protein 4 isoform X1 [K04497]
* tle3a (137881060): transducin-like enhancer protein 3-A [K04497]
* tbl1x (137868216): transducin (beta)-like 1 [K04508]
* tbl1xr1b (137892479): transducin (beta)-like 1 [K04508]
* sod2 (137882363): (RefSeq) superoxide dismutase [Mn], mitochondrial [K04564; EC 1.15.1.1]
* bmp4 (137877861): bone morphogenetic protein 4 [K04662]
* 137873950: proto-oncogene tyrosine-protein kinase Src-like isoform X1 [K05704; EC 2.7.10.2]
* src (137889054): (RefSeq) LOW QUALITY PROTEIN: proto-oncogene tyrosine-protein kinase Src [K05704; EC 2.7.10.2]
* shc1 (137891499): SHC-transforming protein 1 [K06279]
* ube2d4 (137867010): (RefSeq) ubiquitin-conjugating enzyme E2 D4 [K06689; EC 2.3.2.23]
* 137870073: ubiquitin-conjugating enzyme E2-17 kDa-like [K06689; EC 2.3.2.23]
* ube2d2 (137875239): (RefSeq) ubiquitin-conjugating enzyme E2 D2 [K06689; EC 2.3.2.23]
* 137877652: ubiquitin-conjugating enzyme E2 D2-like isoform X1 [K06689; EC 2.3.2.23]
* 137879405: ubiquitin-conjugating enzyme E2 2-like [K06689; EC 2.3.2.23]
* ptpn11a (137869195): (RefSeq) tyrosine-protein phosphatase non-receptor type 11 isoform X1 [K07293; EC 3.1.3.48]
* ptpn11b (137889268): (RefSeq) tyrosine-protein phosphatase non-receptor type 11b isoform X1 [K07293; EC 3.1.3.48]
* tec (137874471): (RefSeq) tyrosine-protein kinase Tec isoform X1 [K07364; EC 2.7.10.2]
* kras (137880971): GTPase KRas [K07827]
* zgc:55558 (137885612): GTPase KRas [K07827]
* cyld2 (137879654): (RefSeq) ubiquitin carboxyl-terminal hydrolase CYLD [K08601; EC 3.4.19.12]
* cyldl (137883522): (RefSeq) ubiquitin carboxyl-terminal hydrolase CYLD [K08601; EC 3.4.19.12]
* cyld3 (137885964): (RefSeq) ubiquitin carboxyl-terminal hydrolase CYLD [K08601; EC 3.4.19.12]
* cyld (137887292): (RefSeq) ubiquitin carboxyl-terminal hydrolase CYLD isoform X1 [K08601; EC 3.4.19.12]
* 137866407: TRAF2 and NCK-interacting protein kinase-like isoform X1 [K08840; EC 2.7.11.1]
* frk (137871018): (RefSeq) tyrosine-protein kinase FRK isoform X1 [K08892; EC 2.7.10.2]
* mef2aa (137881971): MADS-box transcription enhancer factor 2A [K09260]
* tbx2b (137873885): T-box protein 2 [K10176]
* 137876785: T-box protein 2 [K10176]
* rasa3 (137887401): Ras GTPase-activating protein 3 [K12380]
* duox (137881569): (RefSeq) dual oxidase 1 [K13411; EC 1.6.3.1, 1.11.1.-]
* bmpr1ba (137867137): (RefSeq) bone morphogenetic protein receptor type-1B [K13578; EC 2.7.11.30]
* bmpr1bb (137869071): (RefSeq) bone morphogenetic protein receptor, type IBb [K13578; EC 2.7.11.30]
* xpo1a (137885207): exportin-1 [K14290]
* xpo1b (137885216): exportin-1 [K14290]
* spry2 (137879143): protein sprouty homolog 2 [K17383]
* cnksr2a (137872038): connector enhancer of kinase suppressor of Ras 2 [K17536]
* si:ch211-26b3.4 (137875270): connector enhancer of kinase suppressor of Ras 2 [K17536]
* 137876578: connector enhancer of kinase suppressor of Ras 2 [K17536]
* strn4 (137872759): striatin 1/3/4 [K17608]
* 137883505: striatin 1/3/4 [K17608]
* strn (137884657): striatin 1/3/4 [K17608]
* strn3 (137892247): striatin 1/3/4 [K17608]
* ksr2 (137879868): (RefSeq) kinase suppressor of Ras 2 isoform X1 [K18529; EC 2.7.11.1]
* rreb1a (137874187): ras-responsive element-binding protein 1 [K20210]
* prox3 (137874652): prospero homeobox 1 [K20211]
* 137878852: prospero homeobox 1 [K20211]
* prox1a (137882263): prospero homeobox 1 [K20211]
* dusp10 (137892286): (RefSeq) dual specificity protein phosphatase 10 [K20216; EC 3.1.3.16, 3.1.3.48]
* ipo7 (137887432): importin-7 [K20223]
* cica (137872576): capicua transcriptional repressor [K20225]
* cicb (137891112): capicua transcriptional repressor [K20225]
* dok2 (137866839): docking protein 2 [K20234]
* 137870961: sterile alpha motif domain-containing protein 10/12 [K28209]
* samd12 (137872830): sterile alpha motif domain-containing protein 10/12 [K28209]
* samd10a (137889795): sterile alpha motif domain-containing protein 10/12 [K28209]
